EMBL GEMs Vibrio toranzoniae CECT 7225: Histidine metabolism
Organism: Vibrio toranzoniae CECT 7225
15 reactions and 16 genes.
The model file names no subsystems; reactions are grouped by the subsystem or pathway that their identifiers have in BiGG, VMH, KEGG or MetaCyc, so a group may be only a fragment of its pathway.

1. Allantoate amidinohydrolase  reversible, EC 3.5.3.4
   Allantoate + H2O <-> (-)-Ureidoglycolate + Urea  (cytosol)
   Genes: alc [WP_060469008_1]

2. Phosphoribosylpyrophosphate synthetase, EC 2.7.6.1
   ATP + Alpha-D-Ribose 5-phosphate <-> AMP + H+ + 5-Phospho-alpha-D-ribose 1-diphosphate  (cytosol)
   Genes: OCU50_RS10550 [WP_012603389_1]

3. ATP phosphoribosyltransferase, EC 2.4.2.17
   ATP + 5-Phospho-alpha-D-ribose 1-diphosphate -> Diphosphate + 1-(5-Phosphoribosyl)-ATP  (cytosol)
   Genes: hisG [WP_060468032_1]

4. Phosphoribosyl-ATP pyrophosphatase, EC 3.6.1.31
   H2O + 1-(5-Phosphoribosyl)-ATP -> H+ + Diphosphate + 1-(5-Phosphoribosyl)-AMP  (cytosol)
   Genes: hisIE [WP_060468025_1]

5. Phosphoribosyl-AMP cyclohydrolase, EC 3.5.4.19
   H2O + 1-(5-Phosphoribosyl)-AMP -> 1-(5-Phosphoribosyl)-5-[(5-phosphoribosylamino)methylideneamino]imidazole-4-carboxamide  (cytosol)
   Genes: hisIE [WP_060468025_1]

6. 1-(5-phosphoribosyl)-5-[(5-phosphoribosylamino)methylideneamino)imidazole-4-carboxamide isomerase, EC 5.3.1.16
   1-(5-Phosphoribosyl)-5-[(5-phosphoribosylamino)methylideneamino]imidazole-4-carboxamide <-> 5-[(5-phospho-1-deoxyribulos-1-ylamino)methylideneamino]-1-(5-phosphoribosyl)imidazole-4-carboxamide  (cytosol)
   Genes: hisA [WP_060468027_1]

7. Imidazole-glycerol-3-phosphate synthase, EC 4.1.3.-
   L-Glutamine + 5-[(5-phospho-1-deoxyribulos-1-ylamino)methylideneamino]-1-(5-phosphoribosyl)imidazole-4-carboxamide -> 5-Amino-1-(5-Phospho-D-ribosyl)imidazole-4-carboxamide + D-erythro-1-(Imidazol-4-yl)glycerol 3-phosphate + L-Glutamate + H+  (cytosol)
   Genes: hisF [WP_060468026_1] and hisH [WP_060468028_1]

8. Imidazoleglycerol-phosphate dehydratase, EC 4.2.1.19
   D-erythro-1-(Imidazol-4-yl)glycerol 3-phosphate -> H2O + 3-(Imidazol-4-yl)-2-oxopropyl phosphate  (cytosol)
   Genes: hisB [WP_060468029_1]

9. Histidinol-phosphate transaminase, EC 2.6.1.9
   L-Glutamate + 3-(Imidazol-4-yl)-2-oxopropyl phosphate -> 2-Oxoglutarate + L-Histidinol phosphate  (cytosol)
   Genes: hisC [WP_060468030_1]

10. Histidinol-phosphatase, EC 3.1.3.15
   H2O + L-Histidinol phosphate -> L-Histidinol + Phosphate  (cytosol)
   Genes: hisB [WP_060468029_1] or OCU50_RS16435 [WP_060469533_1]

11. Histidinol dehydrogenase, EC 1.1.1.23
   H2O + L-Histidinol + 2 Nicotinamide adenine dinucleotide -> 3 H+ + L-Histidine + 2 Nicotinamide adenine dinucleotide - reduced  (cytosol)
   Genes: hisD [WP_060468031_1]

12. Histidase r, EC 4.3.1.3
   L-Histidine -> Ammonium + Urocanate  (cytosol)
   Genes: OCU50_RS10365 [WP_060467269_1] or hutH [WP_060467531_1]

13. Urocanase, EC 4.2.1.49
   H2O + Urocanate -> 4-Imidazolone-5-propanoate  (cytosol)
   Genes: hutU [WP_060467532_1]

14. Imidazolonepropionase, EC 3.5.2.7
   H2O + 4-Imidazolone-5-propanoate -> H+ + N-Formimidoyl-L-glutamate  (cytosol)
   Genes: hutI [WP_060467534_1]

15. Formimidoylglutamase, EC 3.5.3.8
   H+ + H2O + N-Formimidoyl-L-glutamate -> L-Glutamate + Formamide  (cytosol)
   Genes: hutG [WP_060467533_1]